MapMan bin: Protein modification > phosphorylation > protein aspartate phosphatase superfamily > FCP phosphatase families > subcluster H/CPL1-2 phosphatase
Species: Physcomitrium patens
Database: MapMan bin assignment (PLAZA 5.0)
Identifier: 18.4.26.1.5
Parent bin: Protein modification > phosphorylation > protein aspartate phosphatase superfamily > FCP phosphatase families

Genes assigned to this bin (2):
- LOC112284804 (RNA polymerase II C-terminal domain phosphatase-like 1)
- LOC112288594 (RNA polymerase II C-terminal domain phosphatase-like 1)
